pyrimidine salvage pathway

Organism: Arabidopsis thaliana Ler
Source: LerCyc enzyme list, placed on PMN pathways by enzyme name (computationally predicted pathway/genome database)

Identifier: PWYQT-4445
Pathway class: Pyrimidine Nucleotide Biosynthesis
Linked pathways: 5-phospho-α-D-ribose 1-diphosphate -> PRPP biosynthesis; UMP -> UMP biosynthesis I

Summary (from the reference record of this pathway):
General background: Pyrimidine nucleotide are essential compounds required in a plethora of metabolic events that ensure normal growth, development and reproduction of plants [PMID 16669783]. As true for the nucleotides fabricated in the superpathway of purine nucleotides de novo biosynthesis I pyrimidines are produced in a energy consuming biosynthetic pathway (see UMP biosynthesis), hence plants have developed ways to recycle nucleosides and components in metabolic low-cost pathways such as in the pyrimidine salvage pathway (this pathway). It appears that a tight correlation exists in plants which connects pyrimidine de novo biosynthesis and salvage pathway in a coordinately regulated manner [PMID 15820655]. When cells are at rest the demand for nucleotides can be generally satisfied by reusing preformed nucleosides and bases through the corresponding salvage pathways. It has also been reported that in time of high requisition such as germination, pollen tube growth, flowering, and seed set the salvage pathway appears to be the preferred source for nucleotide production during the first few hours which only later on switches over to the de novo biosynthesis of pyrimidine nucleotides [PMID 14977572]. About the pathway: Uridine 5'-monophosphate (UMP) is the end product of the de novo biosynthesis. UMP can be recycled via two compounds involved in pyrimidine metabolism, i.e. the base uracil and the nucleoside uridine. Uracil is the only base that can be directly reused whereas pyrimidine nucleosides such as uridine and cytidine are restored to their corresponding nucleotides UMP and CMP, respectively [PMID 5075284]. The only enzyme that has been functionally characterized in the Arabidopsis pathway is the bi-functional uridine kinase/ uracil phosphoribosyltransferase (AtUK/UPRT1). The uridine kinase activity was found in the N-terminal region of the gene whereas the uracil phosphoribosyltransferase activity was located in the C-terminal region. The molecular function of UK, i.e. catalyzing the formation of uridine 5'-monophosphate (UMP) from uridine and adenine 5'-triphosphate (ATP) and UPRT, i.e. catalyzing the formation of UMP from uracil and phosphoribosyl-α-1-pyrophosphate (PRPP), respectively was confirmed in mutants and double mutants of E. coli [PMID 17143579]. It has been shown that certain enzymes involved in salvage pathways e.g. uracil phosphoribosyltransferase (UPRT) exist in small gene families in plants with the isoforms being differentially expressed either in the cytosol or plastids [PMID 15806101] [PMID 14593172]. The two other enzymes of the Arabidopsis pyrimidine salvage pathway, i.e. the pyrimidin specific 5'-nucleotidase (EC 3.1.3.5) and the uridine nucleosidase (EC 3.2.2.3) have not yet been cloned and remain to be characterized.

Steps:
1. uridine + H2O => D-ribofuranose + uracil (EC 3.2.2.3; URIDINE-NUCLEOSIDASE-RXN)
   enzyme: uridine nucleosidase, encoded by GENE-AXX17_AT2G33000
   follows step 3
2. 5-phospho-α-D-ribose 1-diphosphate + uracil => diphosphate + UMP (EC 2.4.2.9; URACIL-PRIBOSYLTRANS-RXN)
   enzyme: uracil phosphoribosyltransferase, encoded by GENE-AXX17_AT4G30590, GENE-AXX17_AT3G48270, GENE-AXX17_AT3G29630, GENE-AXX17_AT3G29950, GENE-AXX17_AT5G38600, GENE-AXX17_AT1G50440
3. UMP + H2O => uridine + phosphate (EC 3.1.3.5; RXNQT-4150)
   no enzyme is linked to this step in the database
   follows step 4
4. uridine + GTP => H+ + UMP + GDP (EC 2.7.1.48; URKI-RXN)
   no enzyme is linked to this step in the database

Genes (7): GENE-AXX17_AT2G33000, GENE-AXX17_AT4G30590, GENE-AXX17_AT3G48270, GENE-AXX17_AT3G29630, GENE-AXX17_AT3G29950, GENE-AXX17_AT5G38600, GENE-AXX17_AT1G50440
